Organism: Pseudomonas guineae. Proteins placed by automatic annotation (unreviewed entries).

Sub-pathway: L-homoserine from L-aspartate
Step 1 of 3: aspartate kinase (EC 2.7.2.4). Genes: SAMN05216206_3585 (A0A1I3P5A4)
  L-aspartate + ATP = 4-phospho-L-aspartate + ADP [RHEA:23776]
Step 2 of 3: aspartate-semialdehyde dehydrogenase (EC 1.2.1.11). Genes: asd (SAMN05216206_2858, A0A1I3KLN2)
  L-aspartate 4-semialdehyde + phosphate + NADP(+) = 4-phospho-L-aspartate + NADPH + H(+) [RHEA:24284]
Step 3 of 3: homoserine dehydrogenase (EC 1.1.1.3). Genes: SAMN05216206_0548 (A0A1I3DJT8)
  L-homoserine + NAD(+) = L-aspartate 4-semialdehyde + NADH + H(+) [RHEA:15757]

Sub-pathway: O-succinyl-L-homoserine from L-homoserine
Step 1 of 1: homoserine O-succinyltransferase (EC 2.3.1.46). Genes: metXS (SAMN05216206_1164, A0A1I3EW23)
  L-homoserine + succinyl-CoA = O-succinyl-L-homoserine + CoA [RHEA:22008]

Sub-pathway: L-homocysteine from O-succinyl-L-homoserine
Step 1 of 1. Genes: metZ (SAMN05216206_2848, A0A1I3KKD6)
  O-succinyl-L-homoserine + hydrogen sulfide = L-homocysteine + succinate [RHEA:27826]

Sub-pathway: L-methionine from L-homocysteine (MetE route)
Step 1 of 1: 5-methyltetrahydropteroyltriglutamate--homocysteine S-methyltransferase (EC 2.1.1.14). Genes: metE (SAMN05216206_0434, A0A1I3DAZ9)
  5-methyltetrahydropteroyltri-L-glutamate + L-homocysteine = tetrahydropteroyltri-L-glutamate + L-methionine [RHEA:21196]

Sub-pathway: L-methionine from L-homocysteine (MetH route)
Step 1 of 1: methionine synthase (EC 2.1.1.13). Genes: SAMN05216206_2113 (A0A1I3HUJ0)
  (6S)-5-methyl-5,6,7,8-tetrahydrofolate + L-homocysteine = (6S)-5,6,7,8-tetrahydrofolate + L-methionine [RHEA:11172]

Pathway: L-methionine biosynthesis via de novo pathway (amino-acid biosynthesis) in Pseudomonas guineae.
